One subsystem of phaeogem Pylaiella littoralis, a genome-scale metabolic model of Pylaiella littoralis: 22 reactions and 20 genes.

reaction | equation | compartment | EC | gene rule | PMID
3-oxo-(11Z)-icos-11-enoyl-CoA synthase | malonyl-CoA + oleoyl-CoA + H+ => (11Z)-3-oxoicosa-11-enoyl-CoA + CO2 + CoA | cytosol | - | (P_littoralis_Contig301_28_1) or (P_littoralis_Contig174_47_1) or (P_littoralis_Contig26_91_2) or (P_littoralis_Contig75_71_1) or (P_littoralis_Contig175_51_6) or (P_littoralis_Contig340_50_2) | -
RXN-14484 | (11Z)-3-oxoicosa-11-enoyl-CoA + NADPH + H+ => 3R-hydroxy-(11Z)-eicos-11-enoyl-CoA + NADP+ | cytosol | - | P_littoralis_Contig96_109_1 | -
RXN-14485 | 3R-hydroxy-(11Z)-eicos-11-enoyl-CoA => (2E,11Z)-icosa-2,11-dienoyl-CoA + H2O | cytosol | - | (P_littoralis_Contig779_27_1) or (P_littoralis_Contig136_22_1) | -
RXN-14486 | (2E,11Z)-icosa-2,11-dienoyl-CoA + NADPH + H+ => (11Z)-icosenoyl-CoA + NADP+ | cytosol | - | P_littoralis_Contig23_196_3 | -
RXN-16158 | (11Z)-icosenoyl-CoA + a glycerolipid <=> a [glycerolipid]-(11Z)-eicosenoate + CoA | cytosol | - | (P_littoralis_Contig148_39_6) or (P_littoralis_Contig58_176_1) or (P_littoralis_Contig634_17_1) or (P_littoralis_Contig117_136_1) or (P_littoralis_Contig105_62_4) or (P_littoralis_Contig205_30_1) | -
oleoyl-CoA 12-hydroxylase | a [glycerolipid]-(11Z)-eicosenoate + 2 a ferrocytochrome b5 + dioxygen + 2 H+ => a [glycerolipid]-lesquerolate + 2 a ferricytochrome b5 + H2O | cytosol | - | (P_littoralis_Contig22_20_2) or (P_littoralis_Contig7_188_1) or (P_littoralis_Contig493_30_2) | -
RXN-14491 | a [glycerolipid]-lesquerolate + dioxygen + 2 a ferrocytochrome b5 + 2 H+ => a [glycerolipid]-auricolate + 2 H2O + 2 a ferricytochrome b5 | cytosol | - | (P_littoralis_Contig493_30_2) or (P_littoralis_Contig43_31_1) | -
RXN-16157 | auricoloyl-CoA + a glycerolipid <=> a [glycerolipid]-auricolate + CoA | cytosol | - | (P_littoralis_Contig58_176_1) or (P_littoralis_Contig634_17_1) or (P_littoralis_Contig117_136_1) or (P_littoralis_Contig105_62_4) or (P_littoralis_Contig148_39_6) or (P_littoralis_Contig205_30_1) | -
3-oxo-lesqueroloyl-CoA synthase | malonyl-CoA + ricinoleoyl-CoA + H+ => 3-oxo-lesqueroloyl-CoA + CoA + CO2 | cytosol | - | (P_littoralis_Contig174_47_1) or (P_littoralis_Contig340_50_2) or (P_littoralis_Contig301_28_1) or (P_littoralis_Contig26_91_2) or (P_littoralis_Contig175_51_6) or (P_littoralis_Contig75_71_1) | -
3-oxo-lesqueroloyl-CoA reductase | 3-oxo-lesqueroloyl-CoA + NADPH + H+ => 3R-hydroxy-lesqueroloyl-CoA + NADP+ | cytosol | - | P_littoralis_Contig96_109_1 | -
3-hydroxy-lesqueroloyl-CoA dehydratase | 3R-hydroxy-lesqueroloyl-CoA => trans-lesqueroloyl-CoA + H2O | cytosol | - | (P_littoralis_Contig136_22_1) or (P_littoralis_Contig779_27_1) | -
trans-lesqueroloyl-CoA reductase | trans-lesqueroloyl-CoA + NADPH + H+ => lesqueroloyl-CoA + NADP+ | cytosol | - | P_littoralis_Contig23_196_3 | -
RXN-16152 | lesqueroloyl-CoA + a glycerolipid => a [glycerolipid]-lesquerolate + CoA | cytosol | - | (P_littoralis_Contig105_62_4) or (P_littoralis_Contig117_136_1) or (P_littoralis_Contig634_17_1) or (P_littoralis_Contig58_176_1) or (P_littoralis_Contig205_30_1) or (P_littoralis_Contig148_39_6) | -
RXN-16150 | densipoloyl-CoA + a glycerolipid <=> a [glycerolipid]-densipolate + CoA | cytosol | - | (P_littoralis_Contig105_62_4) or (P_littoralis_Contig117_136_1) or (P_littoralis_Contig634_17_1) or (P_littoralis_Contig58_176_1) or (P_littoralis_Contig205_30_1) or (P_littoralis_Contig148_39_6) | -
RXN-16151 | ricinoleoyl-CoA + a glycerolipid <=> a [glycerolipid]-ricinoleate + CoA | cytosol | - | (P_littoralis_Contig105_62_4) or (P_littoralis_Contig634_17_1) or (P_littoralis_Contig117_136_1) or (P_littoralis_Contig58_176_1) or (P_littoralis_Contig148_39_6) or (P_littoralis_Contig205_30_1) | -
RXN-16149 | a [glycerolipid]-ricinoleate + dioxygen + 2 a ferrocytochrome b5 + 2 H+ => a [glycerolipid]-densipolate + 2 H2O + 2 a ferricytochrome b5 | cytosol | - | (P_littoralis_Contig43_31_1) or (P_littoralis_Contig493_30_2) | -
RXN-16153 | malonyl-CoA + densipoloyl-CoA + H+ => 3-oxoauricoloyl-CoA + CoA + CO2 | cytosol | - | (P_littoralis_Contig174_47_1) or (P_littoralis_Contig340_50_2) or (P_littoralis_Contig301_28_1) or (P_littoralis_Contig26_91_2) or (P_littoralis_Contig175_51_6) or (P_littoralis_Contig75_71_1) | -
RXN-16154 | 3-oxoauricoloyl-CoA + NADPH + H+ => (3R)-hydroxy-auricoloyl-CoA + NADP+ | cytosol | - | P_littoralis_Contig96_109_1 | -
RXN-16155 | (3R)-hydroxy-auricoloyl-CoA => (2E,11Z,17Z)-14R-hydroxy-icosa-11,17-trienoyl-CoA + H2O | cytosol | - | (P_littoralis_Contig136_22_1) or (P_littoralis_Contig779_27_1) | -
RXN-16156 | (2E,11Z,17Z)-14R-hydroxy-icosa-11,17-trienoyl-CoA + NADPH + H+ => auricoloyl-CoA + NADP+ | cytosol | - | P_littoralis_Contig23_196_3 | -
RXN-9670 | oleoyl-CoA + a glycerolipid <=> a [glycerolipid]-oleate + CoA | cytosol | - | (P_littoralis_Contig58_176_1) or (P_littoralis_Contig634_17_1) or (P_littoralis_Contig105_62_4) or (P_littoralis_Contig117_136_1) or (P_littoralis_Contig148_39_6) or (P_littoralis_Contig205_30_1) | -
RXN-16148 | a [glycerolipid]-oleate + dioxygen + 2 a ferrocytochrome b5 + 2 H+ => a [glycerolipid]-ricinoleate + H2O + 2 a ferricytochrome b5 | cytosol | - | (P_littoralis_Contig22_20_2) or (P_littoralis_Contig493_30_2) or (P_littoralis_Contig7_188_1) | -

Subsystem: hydroxylated fatty acid biosynthesis (plants)